One subsystem of EMBL GEMs Brenneria goodwinii OBR1, a genome-scale metabolic model of Brenneria goodwinii OBR1: 14 reactions and 29 genes.
The model file names no subsystems; reactions are grouped by the subsystem or pathway that their identifiers have in BiGG, VMH, KEGG or MetaCyc, so a group may be only a fragment of its pathway.

1. Fumarate reductase, EC 1.3.99.1
   2-Demethylmenaquinol 8 + Fumarate -> 2-Demethylmenaquinone 8 + Succinate  (cytosol)
   Genes: frdD [WP_048637290_1] and frdC [WP_048637291_1] and ACN28R_RS21655 [WP_048637292_1] and frdA [WP_048637293_1]

2. Succinyl-CoA synthetase (ADP-forming), EC 6.2.1.5
   ATP + CoA + Succinate <-> ADP + Phosphate + Succinyl-CoA  (cytosol)
   Genes: sucD [WP_048635637_1] and sucC [WP_048635638_1]

3. Fumarase, EC 4.2.1.2
   Fumarate + H2O <-> L-Malate  (cytosol)
   Genes: WP_048636042.1 or WP_048636855.1 or WP_048638895.1 or (ACN28R_RS23000 [WP_048637461_1] and WP_048637462.1)

4. Malate dehydrogenase, EC 1.1.1.37
   L-Malate + NAD+ <-> H+ + NADH + Oxaloacetate  (cytosol)
   Genes: mdh [WP_048636295_1] or WP_048639063.1

5. Citrate synthase, EC 2.3.3.3
   Acetyl-CoA + H2O + Oxaloacetate -> Citrate + CoA + H+  (cytosol)
   Genes: ACN28R_RS12175 [WP_048635645_1]

6. Aconitase, EC 4.2.1.3
   Citrate <-> Isocitrate  (cytosol)
   Genes: WP_048638702.1 or WP_048639806.1 or (WP_048637308.1 and WP_048637309.1)

7. Aconitase (half-reaction B, Isocitrate hydro-lyase), EC 4.2.1.3
   Cis-Aconitate + H2O <-> Isocitrate  (cytosol)
   Genes: WP_048638702.1 or WP_048639806.1

8. Isocitrate dehydrogenase (NADP), EC 1.1.1.42
   Isocitrate + NADP+ <-> 2-Oxoglutarate + CO2 + NADPH  (cytosol)
   Genes: icd [WP_048639040_1]

9. 2-Oxogluterate dehydrogenase, EC 2.3.1.61
   2-Oxoglutarate + CoA + NAD+ -> CO2 + NADH + Succinyl-CoA  (cytosol)
   Genes: WP_048635639.1 and sucA [WP_048635640_1] and WP_048637517.1

10. Aconitase (half-reaction A, Citrate hydro-lyase), EC 4.2.1.3
   Citrate <-> Cis-Aconitate + H2O  (cytosol)
   Genes: WP_048638702.1 or WP_048639806.1

11. Malate dehydrogenase (ubiquinone 8 as acceptor)
   L-Malate + Ubiquinone-8 -> Oxaloacetate + Ubiquinol-8  (cytosol)
   Genes: WP_048638053.1

12. Malate dehydrogenase (menaquinone 8 as acceptor)
   L-Malate + Menaquinone 8 -> Menaquinol 8 + Oxaloacetate  (cytosol)
   Genes: WP_048638053.1

13. Fumarate reductase
   Fumarate + Menaquinol 8 -> Menaquinone 8 + Succinate  (cytosol)
   Genes: frdD [WP_048637290_1] and frdC [WP_048637291_1] and ACN28R_RS21655 [WP_048637292_1] and frdA [WP_048637293_1]

14. Succinate dehydrogenase, EC 1.3.5.1
   FADH2 + Fumarate -> FAD + Succinate  (cytosol)
   Genes: WP_048636701.1 or WP_048639545.1 or (WP_048635641.1 and sdhA [WP_048635642_1] and sdhD [WP_048635643_1] and WP_082153108.1)

Subsystem: Citric Acid Cycle